EMBL GEMs Leptospira kirschneri serovar Cynopteri str 3522 CT: Purine and Pyrimidine Biosynthesis
Organism: Leptospira kirschneri serovar Cynopteri str 3522 CT
25 reactions and 21 genes.
The model file names no subsystems; reactions are grouped by the subsystem or pathway that their identifiers have in BiGG, VMH, KEGG or MetaCyc, so a group may be only a fragment of its pathway.

1. Adenylosuccinate synthase, EC 6.3.4.4
   L-Aspartate + GTP + IMP → N6-(1,2-Dicarboxyethyl)-AMP + GDP + 2 H+ + Phosphate  (cytosol)
   Genes: WP_016560876.1

2. Adenylsuccinate lyase, EC 4.3.2.2
   N6-(1,2-Dicarboxyethyl)-AMP ⇌ AMP + Fumarate  (cytosol)
   Genes: WP_004759590.1

3. Adenylosuccinate lyase, EC 4.3.2.2
   (S)-2-[5-Amino-1-(5-phospho-D-ribosyl)imidazole-4-carboxamido]succinate ⇌ 5-Amino-1-(5-Phospho-D-ribosyl)imidazole-4-carboxamide + Fumarate  (cytosol)
   Genes: WP_004759590.1

4. Phosphoribosylaminoimidazolecarboxamide formyltransferase, EC 2.1.2.3
   10-Formyltetrahydrofolate + 5-Amino-1-(5-Phospho-D-ribosyl)imidazole-4-carboxamide ⇌ 5-Formamido-1-(5-phospho-D-ribosyl)imidazole-4-carboxamide + 5,6,7,8-Tetrahydrofolate  (cytosol)
   Genes: WP_004752690.1

5. IMP cyclohydrolase, EC 3.5.4.10
   H2O + IMP ⇌ 5-Formamido-1-(5-phospho-D-ribosyl)imidazole-4-carboxamide  (cytosol)
   Genes: WP_004752690.1

6. Phosphoribosylglycinamide formyltransferase, EC 2.1.2.2
   10-Formyltetrahydrofolate + N1-(5-Phospho-D-ribosyl)glycinamide ⇌ N2-Formyl-N1-(5-phospho-D-ribosyl)glycinamide + H+ + 5,6,7,8-Tetrahydrofolate  (cytosol)
   Genes: WP_004752682.1 or WP_004754817.1

7. Phosphoribosylformylglycinamidine synthase, EC 6.3.5.3
   ATP + N2-Formyl-N1-(5-phospho-D-ribosyl)glycinamide + L-Glutamine + H2O → ADP + 2-(Formamido)-N1-(5-phospho-D-ribosyl)acetamidine + L-Glutamate + H+ + Phosphate  (cytosol)
   Genes: WP_004753198.1 or WP_004763472.1

8. Phosphoribosylaminoimidazole synthase, EC 6.3.3.1
   ATP + 2-(Formamido)-N1-(5-phospho-D-ribosyl)acetamidine → ADP + 5-amino-1-(5-phospho-D-ribosyl)imidazole + 2 H+ + Phosphate  (cytosol)

9. Phosphoribosylaminoimidazole carboxylase, EC 6.3.4.18
   5-amino-1-(5-phospho-D-ribosyl)imidazole + ATP + Bicarbonate → 5-phosphoribosyl-5-carboxyaminoimidazole + ADP + H+ + Phosphate  (cytosol)

10. Phosphoribosylaminoimidazole carboxylase (mutase rxn), EC 5.4.99.18
   5-amino-1-(5-phospho-D-ribosyl)imidazole-4-carboxylate ⇌ 5-phosphoribosyl-5-carboxyaminoimidazole  (cytosol)
   Genes: WP_004758331.1

11. Aspartate carbamoyltransferase, EC 2.1.3.2
   L-Aspartate + Carbamoyl phosphate → N-Carbamoyl-L-aspartate + H+ + Phosphate  (cytosol)
   Genes: WP_004751090.1

12. Dihydroorotase, EC 3.5.2.3
   (S)-Dihydroorotate + H2O ⇌ N-Carbamoyl-L-aspartate + H+  (cytosol)
   Genes: WP_004751090.1 or WP_004759140.1

13. CTP synthase (glutamine), EC 6.3.4.2
   ATP + L-Glutamine + H2O + UTP → ADP + CTP + L-Glutamate + 2 H+ + Phosphate  (cytosol)
   Genes: WP_004752572.1

14. Dihydoorotic acid dehydrogenase (quinone8)
   (S)-Dihydroorotate + Ubiquinone-8 → Orotate + Ubiquinol-8  (cytosol)
   Genes: WP_004754995.1

15. Orotate phosphoribosyltransferase, EC 2.4.2.10
   Orotidine 5'-phosphate + Diphosphate ⇌ Orotate + 5-Phospho-alpha-D-ribose 1-diphosphate  (cytosol)
   Genes: WP_025186094.1

16. Glutamine phosphoribosyldiphosphate amidotransferase, EC 2.4.2.14
   L-Glutamine + H2O + 5-Phospho-alpha-D-ribose 1-diphosphate → L-Glutamate + Diphosphate + 5-Phospho-beta-D-ribosylamine  (cytosol)
   Genes: WP_016561037.1

17. Phosphoribosylglycinamide synthase, EC 6.3.4.13
   ATP + Glycine + 5-Phospho-beta-D-ribosylamine ⇌ ADP + N1-(5-Phospho-D-ribosyl)glycinamide + H+ + Phosphate  (cytosol)
   Genes: WP_099046761.1

18. GAR transformylase-T, EC 2.1.2.-
   ATP + Formate + N1-(5-Phospho-D-ribosyl)glycinamide → ADP + N2-Formyl-N1-(5-phospho-D-ribosyl)glycinamide + H+ + Phosphate  (cytosol)
   Genes: WP_004754817.1

19. Dihydroorotic acid (menaquinone-8)
   (S)-Dihydroorotate + Menaquinone 8 → Menaquinol 8 + Orotate  (cytosol)
   Genes: WP_004754995.1

20. Dihydoorotic acid dehydrogenase  irreversible, EC 1.3.99.11
   (S)-Dihydroorotate + O2 → Hydrogen peroxide + Orotate  (cytosol)
   Genes: WP_004754995.1

21. IMP dehydrogenase, EC 1.1.1.205
   H2O + IMP + NAD+ → H+ + NADH + Xanthosine 5'-phosphate  (cytosol)
   Genes: WP_002153584.1 or WP_004756073.1

22. GMP synthase, EC 6.3.5.2
   ATP + Ammonium + Xanthosine 5'-phosphate → AMP + GMP + 2 H+ + Diphosphate  (cytosol)
   Genes: WP_004751929.1 or WP_004756051.1

23. GMP synthase, EC 6.3.5.2
   ATP + L-Glutamine + H2O + Xanthosine 5'-phosphate → AMP + L-Glutamate + GMP + 2 H+ + Diphosphate  (cytosol)
   Genes: WP_004751929.1 or WP_004756051.1

24. Orotidine-5'-phosphate decarboxylase, EC 4.1.1.23
   H+ + Orotidine 5'-phosphate → CO2 + UMP  (cytosol)
   Genes: WP_004750084.1

25. Phosphoribosylaminoimidazolesuccinocarboxamide synthase, EC 6.3.2.6
   5-amino-1-(5-phospho-D-ribosyl)imidazole-4-carboxylate + L-Aspartate + ATP → (S)-2-[5-Amino-1-(5-phospho-D-ribosyl)imidazole-4-carboxamido]succinate + ADP + H+ + Phosphate  (cytosol)
   Genes: WP_004753180.1

Genes: WP_004759590.1, WP_016560876.1, WP_004752690.1, WP_004758331.1, WP_004751090.1, WP_004752572.1, WP_004754995.1, WP_004759140.1, WP_004752682.1, WP_004754817.1, WP_016561037.1, WP_004751929.1, WP_004756051.1, WP_002153584.1, WP_004756073.1, WP_004750084.1, WP_025186094.1, WP_099046761.1, WP_004753180.1, WP_004753198.1, WP_004763472.1